Organism: Campylobacter upsaliensis. Proteins placed by automatic annotation (unreviewed entries).

Member: UDP-glucose 4-epimerase (EC 5.1.3.2). Genes: galE (CT510_01215, A0A5L4LJ22)
  UDP-alpha-D-glucose = UDP-alpha-D-galactose [RHEA:22168]

Pathway: galactose metabolism (carbohydrate metabolism) in Campylobacter upsaliensis.
